Styrene degradation in Aspergillus oryzae
Subsystem of panAsp_v2 (panAsp-GEM), a genome-scale metabolic model of Aspergillus oryzae. It holds 5 reactions and 5 genes.

1. 4-fumarylacetoacetate fumarylhydrolase, EC 3.7.1.2
   4-fumarylacetoacetate + H2O => acetoacetate + fumarate  (cytoplasm)
   Genes: cluster_1886
   Note: Added from OtherAsp via addRxnsAndMets()

2. 2-phenylacetamide amidohydrolase, EC 3.5.1.4
   H2O + 2-phenylacetamide <=> NH3 + phenylacetate  (cytoplasm)
   Genes: cluster_16113
   Note: Added from OtherAsp via addRxnsAndMets()

3. phenylacetate,[reduced NADPH---hemoprotein reductase]:oxygen oxidoreductase (2-hydroxylating), EC 1.14.14.54
   oxygen + phenylacetate + [Reduced NADPH---hemoprotein reductase] => H2O + [Oxidized NADPH---hemoprotein reductase] + 2-Hydroxyphenylacetate  (cytoplasm)
   Genes: cluster_3455
   Note: Added from OtherAsp via addRxnsAndMets()

4. phenylacetonitrile aminohydrolase, EC 3.5.5.1
   2 H2O + Phenylacetonitrile <=> NH3 + phenylacetate  (cytoplasm)
   Genes: cluster_11799 or cluster_13507
   Note: Added from OtherAsp via addRxnsAndMets()

5. OtherAsp_R05551, EC 3.5.1.4
   NH3 + Acrylic acid <=> H2O + Acrylamide  (cytoplasm)
   Genes: cluster_16113
   Note: Added from OtherAsp via addRxnsAndMets()

Genes: cluster_1886, cluster_16113, cluster_3455, cluster_11799, cluster_13507